Organism: Candolleomyces aberdarensis. Proteins placed by automatic annotation (unreviewed entries).

Other members. Genes: EST38_g9127 (A0A4Q2DAQ6)

Pathway: L-phenylalanine degradation (amino-acid degradation) in Candolleomyces aberdarensis.
